NAD de novo biosynthesis I (from aspartate)

Organism: Arabidopsis thaliana Ler
Source: LerCyc enzyme list, placed on PMN pathways by enzyme name (computationally predicted pathway/genome database)

Identifier: PYRIDNUCSYN-PWY
Synonyms: nicotinamide adenine dinucleotide biosynthesis
Pathway class: NAD Biosynthesis
Evidence in the reference record: experimental

Summary (from the reference record of this pathway):
General background Nicotinamide adenine dinucleotide (NAD) and its phosphorylated derivative, nicotinamide adenine dinucleotide phosphate (NADP) are two of the most important coenzymes in redox reactions in the cell. Generally, NAD is involved in catabolic reactions, while NADP is involved in anabolic reactions. Because of the positive charge on the nitrogen atom in the nicotinamide ring, the oxidized forms of these compounds are often depicted as NAD+ and NADP+, respectively. Most oxidation reactions in cells are accomplished by the removal of hydrogen atoms. In reactions where NAD or NADP participate, two hydrogen atoms are typically removed from the substrate. During the reduction of NAD+ (or NADP+) the molecule acquires two electrons and one proton, while the second proton is released into the medium. Thus a typical reaction involving NAD is in the form: NAD+ + 2H -> NADH + H+ Additional roles for NAD in the cell have been suggested, including involvement in transcriptional regulation, longevity, and age-associated diseases. In yeast, it has been shown that NAD affects longevity and transcriptional silencing through the regulation of the Sir2p family of NAD-dependent deacetylases [PMID 12648681, 14724176]. NAD is synthesized via two major pathway families in both prokaryotic and eukaryotic systems; the de novo pathway, and the salvage pathway. About this pathway As a general rule, most prokaryotes utilize the aspartate de novo pathway, in which the nicotinate moiety of NAD is synthesized from aspartate [PMID 11153263], while in eukaryotes, the de novo pathway starts with tryptophan [PMID 12062417] (NAD de novo biosynthesis II (from tryptophan)). The first attempt to elucidate a procaryotic pathway to NAD was reported by Ortega and Brown in 1960 [PMID 13731310]. They implicated (incorrectly) glycerol and a dicarboxylic acid as precursors in the synthesis of the pyridine ring of NAD in E. coli. Subsequent work by Chandler et al. [PMID 4321550] established that L-aspartate is the dicarboxylic acid precursor. Suzuki et al., in 1973, established that the three carbon precursor is dihydroxyacetone phosphate (DHAP) and not glycerol [PMID 4351074]. In addition, Andreoli et al demonstrated that quinolinate was a key intermediate in this pathway [PMID 14013029]. Eventually it became clear that quinolinate is indeed a precursor, not only in this pathway, but in all known NAD biosynthetic pathways. In plants: In plants current evidence strongly supports the NAD biosynthetic route from L-aspartate. However, the finding of gene homologs encoding enzymes of the early steps in the kynurenine pathway (NAD de novo biosynthesis II (from tryptophan) in the genome sequence of rice (Oryza sativa) does not rule out this pathway in monocotyledones and remains to be further investigated [PMID 16698895] [PMID 14977569]. The genome of the dicotyledonous plant Arabidopsis thaliana contains homologs to all genes that encode enzymatic steps in the corresponding bacterial pathway (this pathway). Many of those homologous sequences are found in cDNA databases [PMID 14593172] which indicates their transcription and functional role as protein encoding genes. The first reaction is the conversion of L-aspartate to iminoaspartate catalyzed by the L-aspartate oxidase (AO). This enzyme has been partially purified from cotton [PMID 6338879]. The cDNA has also been isolated from Arabidopsis thaliana and its molecular function confirmed through functional complementation of L-aspartate oxidase deficient E. coli mutants (nadB-) [PMID 16698895]. It should be pointed out that the catalyzed reaction differs from the enzyme of the same name, assigned to EC 1.4.3.16, which deaminates L-aspartate forming oxaloacetate and NH3. Comparable to the L-aspartate oxidase of Arabidopsis thaliana the quinolinate synthase (QS) of this plant has been identified using a genomic approach. It could be demonstrated that the recombinant protein complemented quinolinate synthase deficient E. coli mutants (nadA-) as well as the embryo-lethal phenotype of the homozygous allele in Arabidopsis [PMID 16698895]. The third reaction in the early steps of NAD biosynthesis from L-aspartate is catalyzed by quinolinate phosphoribosyltransferase (QPRtase) which has been isolated and characterized from different plants [PMID 4422841] [PMID 11198422] [PMID 16698895]. The enzyme catalyzes the formation of nicotinate mononucleotide (NaMN) the first intermediate that is also a component of the NAD recycling cycle [PMID 16714307]. The activity of the last two enzymes of the pathway, nicotinic-acid mononucleotide adenylyltransferase (NaMN-AT) and NAD synthase (NAD-S) has been determined in tobacco. For Arabidopsis thaliana those enzymes have been shown to exist as homologs in the genome, each of them encoded by a single gene [PMID 16698895] [PMID 14977569] but their biochemical function remains to be confirmed.

Reaction steps:
1. L-aspartate + dioxygen => H+ + 2-iminosuccinate + hydrogen peroxide (EC 1.4.3.16; L-ASPARTATE-OXID-RXN)
   enzyme: L-aspartate oxidase, encoded by GENE-AXX17_AT5G14260
2. 2-iminosuccinate + glycerone phosphate => quinolinate + 2 H2O + phosphate (EC 2.5.1.72; QUINOLINATE-SYNTHA-RXN)
   enzyme: quinolinate synthase, encoded by GENE-AXX17_AT5G49060
3. 5-phospho-α-D-ribose 1-diphosphate + quinolinate + 2 H+ => β-nicotinate D-ribonucleotide + diphosphate + CO2 (EC 2.4.2.19; QUINOPRIBOTRANS-RXN)
   enzyme: quinolinate phosphoribosyltransferase (decarboxylating), encoded by GENE-AXX17_AT2G00320
4. β-nicotinate D-ribonucleotide + ATP + H+ => nicotinate adenine dinucleotide + diphosphate (EC 2.7.7.18; NICONUCADENYLYLTRAN-RXN)
   enzyme: nicotinate-mononucleotide adenylyltransferase, encoded by GENE-AXX17_AT5G54960
5. ammonium + ATP + nicotinate adenine dinucleotide => H+ + AMP + diphosphate + NAD+ (EC 6.3.1.5; NAD-SYNTH-NH3-RXN)
   no enzyme is linked to this step in the database
6. ATP + nicotinate adenine dinucleotide + L-glutamine + H2O => H+ + L-glutamate + AMP + diphosphate + NAD+ (EC 6.3.5.1; NAD-SYNTH-GLN-RXN)
   enzyme: NAD+ synthetase, glutamine dependent, encoded by GENE-AXX17_AT1G49580
   follows step 4

Genes (5): GENE-AXX17_AT5G14260, GENE-AXX17_AT5G49060, GENE-AXX17_AT2G00320, GENE-AXX17_AT5G54960, GENE-AXX17_AT1G49580
